A KEGG organism pathway
Organism: Piscirickettsia salmonis (Prokaryotes > Bacteria > other Gammaproteobacteria > Piscirickettsia)
Projected from a reference pathway through KEGG orthologs, so not all of it need apply to this organism.

[Reaction sequence 1]
(1) Phosphoenolpyruvate + D-Erythrose 4-phosphate => 2-Dehydro-3-deoxy-D-arabino-heptonate 7-phosphate. Phosphoenolpyruvate + D-Erythrose 4-phosphate + H2O <=> 2-Dehydro-3-deoxy-D-arabino-heptonate 7-phosphate + Orthophosphate (R01826, EC 2.5.1.54). Catalysed by 3-deoxy-7-phosphoheptulonate synthase: PSLF89_2643, PSLF89_109.
(2) 2-Dehydro-3-deoxy-D-arabino-heptonate 7-phosphate => 3-Dehydroquinate. 2-Dehydro-3-deoxy-D-arabino-heptonate 7-phosphate <=> 3-Dehydroquinate + Orthophosphate (R03083, EC 4.2.3.4). Catalysed by 3-dehydroquinate synthase: PSLF89_2638.
(3) 3-Dehydroquinate <=> 3-Dehydroshikimate. 3-Dehydroquinate <=> 3-Dehydroshikimate + H2O (R03084, EC 4.2.1.10). Catalysed by 3-dehydroquinate dehydratase II: PSLF89_3183.
(4) 3-Dehydroshikimate <=> Shikimate. Shikimate + NADP+ <=> 3-Dehydroshikimate + NADPH + H+ (R02413, EC 1.1.1.25). Catalysed by shikimate dehydrogenase: PSLF89_3317.
(5) Shikimate => Shikimate 3-phosphate. ATP + Shikimate <=> ADP + Shikimate 3-phosphate (R02412, EC 2.7.1.71). Catalysed by shikimate kinase: PSLF89_2640, aroK (PSLF89_152).
(6) Shikimate 3-phosphate <=> 5-O-(1-Carboxyvinyl)-3-phosphoshikimate. Phosphoenolpyruvate + Shikimate 3-phosphate <=> Orthophosphate + 5-O-(1-Carboxyvinyl)-3-phosphoshikimate (R03460, EC 2.5.1.19). Catalysed by 3-phosphoshikimate 1-carboxyvinyltransferase: PSLF89_2641.
(7) 5-O-(1-Carboxyvinyl)-3-phosphoshikimate => Chorismate. 5-O-(1-Carboxyvinyl)-3-phosphoshikimate <=> Chorismate + Orthophosphate (R01714, EC 4.2.3.5). Catalysed by chorismate synthase: PSLF89_2639.

[Reaction sequence 2]
(1) Chorismate => Anthranilate. Chorismate + Ammonia <=> Anthranilate + Pyruvate + H2O (R00985, EC 4.1.3.27). Catalysed by anthranilate synthase component I: PSLF89_102; anthranilate synthase component II: PSLF89_3121, PSLF89_103. Alternatively: Chorismate + L-Glutamine <=> Anthranilate + Pyruvate + L-Glutamate (R00986, EC 4.1.3.27). Catalysed by anthranilate synthase component I: PSLF89_102; anthranilate synthase component II: PSLF89_3121, PSLF89_103.
(2) Anthranilate <=> N-(5-Phospho-D-ribosyl)anthranilate. N-(5-Phospho-D-ribosyl)anthranilate + Diphosphate <=> Anthranilate + 5-Phospho-alpha-D-ribose 1-diphosphate (R01073, EC 2.4.2.18). Catalysed by anthranilate phosphoribosyltransferase: PSLF89_104.
(3) N-(5-Phospho-D-ribosyl)anthranilate <=> 1-(2-Carboxyphenylamino)-1-deoxy-D-ribulose 5-phosphate (R03509, EC 5.3.1.24). Catalysed by phosphoribosylanthranilate isomerase: PSLF89_106.
(4) 1-(2-Carboxyphenylamino)-1-deoxy-D-ribulose 5-phosphate <=> Indoleglycerol phosphate. 1-(2-Carboxyphenylamino)-1-deoxy-D-ribulose 5-phosphate <=> Indoleglycerol phosphate + CO2 + H2O (R03508, EC 4.1.1.48). Catalysed by indole-3-glycerol phosphate synthase: PSLF89_105.
(5) Indoleglycerol phosphate <=> L-Tryptophan. L-Serine + Indoleglycerol phosphate <=> L-Tryptophan + D-Glyceraldehyde 3-phosphate + H2O (R02722, EC 4.2.1.20). Catalysed by tryptophan synthase alpha chain: PSLF89_108; tryptophan synthase beta chain: PSLF89_107.

[Reaction sequence 3]
(1) Chorismate <=> Prephenate (R01715, EC 5.4.99.5). Catalysed by chorismate mutase: PSLF89_2182; chorismate mutase / prephenate dehydratase: PSLF89_2642.
(2) Prephenate => Phenylpyruvate. Prephenate <=> Phenylpyruvate + H2O + CO2 (R01373, EC 4.2.1.51). Catalysed by chorismate mutase / prephenate dehydratase: PSLF89_2642.
(3) Phenylpyruvate <=> L-Phenylalanine. L-Phenylalanine + 2-Oxoglutarate <=> Phenylpyruvate + L-Glutamate (R00694, EC 2.6.1.9). Catalysed by histidinol-phosphate aminotransferase: PSLF89_224.

[Further reactions]
- 3-(4-Hydroxyphenyl)pyruvate <=> L-Tyrosine. L-Tyrosine + 2-Oxoglutarate <=> 3-(4-Hydroxyphenyl)pyruvate + L-Glutamate (R00734, EC 2.6.1.9). Catalysed by histidinol-phosphate aminotransferase: PSLF89_224.
- L-Arogenate => L-Phenylalanine. L-Arogenate <=> L-Phenylalanine + H2O + CO2 (R00691, EC 4.2.1.51). Catalysed by chorismate mutase / prephenate dehydratase: PSLF89_2642.
- Indoleglycerol phosphate <=> Indole. Indoleglycerol phosphate <=> Indole + D-Glyceraldehyde 3-phosphate (R02340, EC 4.2.1.20). Catalysed by tryptophan synthase alpha chain: PSLF89_108; tryptophan synthase beta chain: PSLF89_107.
- Indole => L-Tryptophan. L-Serine + Indole <=> L-Tryptophan + H2O (R00674, EC 4.2.1.20). Catalysed by tryptophan synthase alpha chain: PSLF89_108; tryptophan synthase beta chain: PSLF89_107.
- L-Phenylalanine => L-Tyrosine. Tetrahydrobiopterin + L-Phenylalanine + Oxygen <=> Dihydrobiopterin + L-Tyrosine + H2O (R01795, EC 1.14.16.1). Catalysed by phenylalanine-4-hydroxylase: PSLF89_3239, PSLF89_228.

Name of this pathway: Phenylalanine, tyrosine and tryptophan biosynthesis - Piscirickettsia salmonis
KEGG pathway psal00400
Class: Metabolism > Amino acid metabolism

[Modules complete in this genome]
- Shikimate pathway, phosphoenolpyruvate + erythrose-4P => chorismate (M00022)
- Tryptophan biosynthesis, chorismate => tryptophan (M00023)
